Molybdopterin biosynthesis in Butyricimonas faecalis H184

Genome GCF_003991565.1 (Bacteroidota); 2 of 12 orthologous groups present.

- MoaA, GTP 3',8-cyclase MoaA (COG2896; EC 4.1.99.22): D8S85_RS04555 (WP_117600122.1, 234 aa), D8S85_RS15695 (WP_008672671.1, 234 aa)
  GTP + AH2 + S-adenosyl-L-methionine = (8S)-3',8-cyclo-7,8-dihydroguanosine 5'-triphosphate + 5'-deoxyadenosine + L-methionine + A + H(+)
- ThiF, Molybdopterin biosynthesis adenylyltransferase (COG0476; EC 2.7.7.80): D8S85_RS01380 (WP_106624474.1, 248 aa), D8S85_RS11305 (WP_004310034.1, 262 aa), D8S85_RS15395 (WP_004318986.1, 262 aa)
  [molybdopterin-synthase sulfur-carrier protein]-C-terminal Gly-Gly + ATP + H(+) = [molybdopterin-synthase sulfur-carrier protein]-C-terminal Gly-Gly-AMP + diphosphate
Not found in this genome: ModA (COG0725), ModB (COG4149), ModC (COG4148), MoaC (COG0315), MoaE (COG0314), MoaD (COG1977), MobA (COG0746), MobB (COG1763), MoeA (COG0303), MoaB (COG0521)
